L-proline biosynthesis in Marinobacter similis

Class: Amino-acid biosynthesis. Proteins placed by automatic annotation (unreviewed entries).

Sub-pathway: L-proline from L-glutamate 5-semialdehyde
Step 1 of 1: pyrroline-5-carboxylate reductase (EC 1.5.1.2). Genes: proC (AU14_11705, W5YJJ9)
  L-proline + NADP(+) = (S)-1-pyrroline-5-carboxylate + NADPH + 2 H(+) [RHEA:14109]
  L-proline + NAD(+) = (S)-1-pyrroline-5-carboxylate + NADH + 2 H(+) [RHEA:14105]
